One subsystem of AGORA2 Anaerobiospirillum succiniciproducens DSM 640001, a genome-scale metabolic model of Anaerobiospirillum succiniciproducens DSM 640001, version 2.01: 18 reactions and 4 genes.

reaction | equation | compartment | EC | gene rule | PMID
Hydrolysis of L-alanyl-L-aspartate | L-alanyl-L-aspartate + H2O <-> L-alanine + L-aspartate | cytosol | 3.4.11.23 | g.207031.CDS.721 or g.207031.CDS.641 or g.207031.CDS.790 or g.207031.CDS.1255 | -
Hydrolysis of L-alanyl-L-glutamine | L-alanyl-L-glutamine + H2O <-> L-alanine + L-glutamine | cytosol | 3.4.11.23 | g.207031.CDS.721 or g.207031.CDS.641 or g.207031.CDS.790 or g.207031.CDS.1255 | -
Hydrolysis of L-alanyl-L-glutamate | L-alanyl-L-glutamate + H2O <-> L-alanine + L-glutamate | cytosol | 3.4.11.23 | g.207031.CDS.721 or g.207031.CDS.641 or g.207031.CDS.790 or g.207031.CDS.1255 | -
Hydrolysis of L-alanylglycine | L-alanylglycine + H2O <-> L-alanine + Glycine | cytosol | 3.4.11.23 | g.207031.CDS.721 or g.207031.CDS.641 or g.207031.CDS.790 or g.207031.CDS.1255 | -
Hydrolysis of L-alanyl-L-histidine | L-alanyl-L-histidine + H2O <-> L-alanine + L-histidine | cytosol | 3.4.11.23 | g.207031.CDS.721 or g.207031.CDS.641 or g.207031.CDS.790 or g.207031.CDS.1255 | -
Hydrolysis of L-alanyl-L-leucine | L-alanyl-L-leucine + H2O <-> L-alanine + L-leucine | cytosol | 3.4.11.23 | g.207031.CDS.721 or g.207031.CDS.641 or g.207031.CDS.790 or g.207031.CDS.1255 | -
Hydrolysis of L-alanyl-L-threonine | L-alanyl-L-threonine + H2O <-> L-alanine + L-threonine | cytosol | 3.4.11.23 | g.207031.CDS.721 or g.207031.CDS.641 or g.207031.CDS.790 or g.207031.CDS.1255 | -
Hydrolysis of L-methionyl-L-alanine | H2O + L-methionyl-L-alanine <-> L-alanine + L-methionine | cytosol | 3.4.11.23 | g.207031.CDS.721 or g.207031.CDS.641 or g.207031.CDS.790 or g.207031.CDS.1255 | -
Hydrolysis of Glycyl-L-methionine | Glycyl-L-methionine + H2O <-> Glycine + L-methionine | cytosol | 3.4.11.23 | g.207031.CDS.721 or g.207031.CDS.641 or g.207031.CDS.790 or g.207031.CDS.1255 | -
Hydrolysis of Glycyl-L-asparagine | Glycyl-L-asparagine + H2O <-> L-asparagine + Glycine | cytosol | 3.4.11.23 | g.207031.CDS.721 or g.207031.CDS.641 or g.207031.CDS.790 or g.207031.CDS.1255 | -
Hydrolysis of Glycyl-L-aspartate | Glycyl-L-aspartate + H2O <-> L-aspartate + Glycine | cytosol | 3.4.11.23 | g.207031.CDS.721 or g.207031.CDS.641 or g.207031.CDS.790 or g.207031.CDS.1255 | -
Hydrolysis of Glycyl-L-glutamine | Glycyl-L-glutamine + H2O <-> L-glutamine + Glycine | cytosol | 3.4.11.23 | g.207031.CDS.721 or g.207031.CDS.641 or g.207031.CDS.790 or g.207031.CDS.1255 | -
Hydrolysis of Glycyl-L-glutamate | Glycyl-L-glutamate + H2O <-> L-glutamate + Glycine | cytosol | 3.4.11.23 | g.207031.CDS.721 or g.207031.CDS.641 or g.207031.CDS.790 or g.207031.CDS.1255 | -
Hydrolysis of Glycylleucine | Glycylleucine + H2O <-> Glycine + L-leucine | cytosol | 3.4.11.2 | g.207031.CDS.721 or g.207031.CDS.641 or g.207031.CDS.790 or g.207031.CDS.1255 | -
Hydrolysis of Glycylphenylalanine | Glycylphenylalanine + H2O <-> Glycine + L-phenylalanine | cytosol | 3.4.11.2 | g.207031.CDS.721 or g.207031.CDS.641 or g.207031.CDS.790 or g.207031.CDS.1255 | -
Hydrolysis of Prolylglycine | Glycylproline + H2O <-> Glycine + L-proline | cytosol | 3.4.13.18 | g.207031.CDS.721 or g.207031.CDS.641 or g.207031.CDS.790 or g.207031.CDS.1255 | -
Hydrolysis of Glycyl-L-tyrosine | Glycyl-L-tyrosine + H2O <-> Glycine + L-tyrosine | cytosol | 3.4.11.23 | g.207031.CDS.721 or g.207031.CDS.641 or g.207031.CDS.790 or g.207031.CDS.1255 | -
Gly-Cys aminopeptidase | Gly-Cys + H2O -> L-cysteine + Glycine | cytosol | - | g.207031.CDS.721 or g.207031.CDS.641 or g.207031.CDS.790 or g.207031.CDS.1255 | -

Genes: g.207031.CDS.721, g.207031.CDS.641, g.207031.CDS.790, g.207031.CDS.1255

Subsystem: Peptide metabolism